A KEGG organism pathway
Organism: Pseudomonas iranensis (Prokaryotes > Bacteria > other Gammaproteobacteria > Pseudomonas)
Genes are placed on KEGG's reference pathway by orthology. The organism may not use every step.
Only part of this genome's gene assignments is listed here.

## Interactions and regulation (reference wiring, genes placed by orthology)
- Colistin (INN)/Polymyxin B (INN) indirectly activates HU724_017085 [parS].
- HU724_015360 [oprD] activates beta-Lactam antibiotics.
- beta-Lactam antibiotics inhibits HU724_002885 [mrcA], mrdA, HU724_023285 [ftsI] and the complex of emhB/HU724_015800 [acrB]/HU724_022405 [acrB] + emhA/HU724_015795 [acrA]/HU724_022400 [acrA] + emhC group (emhC, HU724_003355 [tolC], HU724_005575 [oprM], HU724_010035 [oprM], HU724_014345 [oprM], HU724_018180 [oprM]).
- beta-Lactam antibiotics indirectly activates HU724_006785 [ampG].
- HU724_006785 [ampG] indirectly activates nagZ.
- HU724_018615 [ampC] inhibits beta-Lactam antibiotics.

## Genes
- nagZ (HU724_019470): beta-N-acetylhexosaminidase [K01207; EC 3.2.1.52]
- HU724_018615: beta-lactamase [K01467; EC 3.5.2.6]
- emhA (HU724_007165): efflux RND transporter periplasmic adaptor subunit EmhA [K03585]
- HU724_015795: efflux RND transporter periplasmic adaptor subunit [K03585]
- HU724_022400: efflux RND transporter periplasmic adaptor subunit [K03585]
- HU724_023285: penicillin-binding protein 2 [K03587; EC 3.4.16.4]
- HU724_002885: penicillin-binding protein 1A [K05366; EC 2.4.99.28, 3.4.16.4]
- mrdA (HU724_019590): penicillin-binding protein 2 [K05515; EC 3.4.16.4]
- mrdA (HU724_024780): penicillin-binding protein 2 [K05515; EC 3.4.16.4]
- HU724_006785: AmpG family muropeptide MFS transporter [K08218]
- HU724_003355: TolC family outer membrane protein [K12340]
- HU724_017085: HAMP domain-containing protein [K18072; EC 2.7.13.3]
- HU724_015360: OprD family porin [K18093; EC 3.4.21.-]
- emhB (HU724_007160): efflux RND transporter permease subunit EmhB [K18138]
- HU724_015800: multidrug efflux RND transporter permease subunit [K18138]
- HU724_022405: multidrug efflux RND transporter permease subunit [K18138]
- HU724_005575: efflux transporter outer membrane subunit [K18139]
- emhC (HU724_007155): efflux RND transporter outer membrane subunit EmhC [K18139]
- HU724_010035: efflux transporter outer membrane subunit [K18139]
- HU724_014345: efflux transporter outer membrane subunit [K18139]
- HU724_018180: efflux transporter outer membrane subunit [K18139]

This pathway is beta-Lactam resistance - Pseudomonas iranensis.
KEGG pathway pie01501
Class: Human Diseases > Drug resistance: antimicrobial
